MapMan bin: Protein homeostasis > proteolysis > metallopeptidase activities > carboxypeptidase activities > M28-class carboxypeptidase
Species: Trifolium pratense
Database: MapMan bin assignment (PLAZA 5.0)
Identifier: 19.4.5.7.3
Parent bin: Protein homeostasis > proteolysis > metallopeptidase activities > carboxypeptidase activities

Genes assigned to this bin (3):
- TPR.G1937
- TPR.G14416
- TPR.G17090
